Pathway: RNA polymerase - Trabulsiella odontotermitis
KEGG pathway toe03020
Organism: Trabulsiella odontotermitis (Prokaryotes > Bacteria > Enterobacteria > Trabulsiella)
Genes are placed on KEGG's reference pathway by orthology. The organism may not use every step.
Class: Genetic Information Processing > Transcription

[Genes]
rpoA (QMG90_01755): DNA-directed RNA polymerase subunit alpha [K03040; EC 2.7.7.6]
rpoB (QMG90_20770): DNA-directed RNA polymerase subunit beta [K03043; EC 2.7.7.6]
rpoC (QMG90_20765): DNA-directed RNA polymerase subunit beta' [K03046; EC 2.7.7.6]
rpoZ (QMG90_00295): DNA-directed RNA polymerase subunit omega [K03060; EC 2.7.7.6]
